Organism: Amborella trichopoda
Source: MapMan bin assignment (PLAZA 5.0)

Genes assigned to this bin (1):
- ATR0743G033

MapMan bin: Protein biosynthesis > ribosome biogenesis > small ribosomal subunit (SSU) > SSU processome > pre-40S ribosomal subunit nuclear assembly > MPP10 module > assembly factor (Imp3)
Identifier: 17.1.3.2.1.1.1
Parent bin: Protein biosynthesis > ribosome biogenesis > small ribosomal subunit (SSU) > SSU processome > pre-40S ribosomal subunit nuclear assembly > MPP10 module
